Ubiquinone and other terpenoid-quinone biosynthesis in Bacteroides stercoris ERR2230142
Subsystem of AGORA2 Bacteroides stercoris ERR2230142, a genome-scale metabolic model of Bacteroides stercoris ERR2230142, version 2.01. It holds 18 reactions and 4 genes.

reaction | equation | compartment | EC | gene rule | PMID
Chorismate pyruvate lyase | chorismate -> 4-hydroxybenzoate + Pyruvate | cytosol | 4.1.3.40 | - | -
Hydroxybenzoate octaprenyltransferase | 4-hydroxybenzoate + all-trans-Octaprenyl diphosphate -> 3-Octaprenyl-4-hydroxybenzoate + Diphosphate | cytosol | 2.5.1.39 | - | -
Octaprenyl-hydroxybenzoate decarboxylase | 3-Octaprenyl-4-hydroxybenzoate + H+ -> 2-Octaprenylphenol + CO2 | cytosol | 4.1.1.- | - | -
2-Octaprenylphenol hydroxylase (anaerobic) | 2-Octaprenylphenol + 2 ATP + 3 H2O + NAD+ -> 2-Octaprenyl-6-hydroxyphenol + 2 ADP + 3 H+ + NADH + 2 phosphate | cytosol | - | - | -
2-octaprenyl-6-hydroxyphenol methylase | 2-Octaprenyl-6-hydroxyphenol + S-Adenosyl-L-methionine -> 2-Octaprenyl-6-methoxyphenol + S-Adenosyl-L-homocysteine + H+ | cytosol | 2.1.1.222, 2.1.1.64 | - | -
2-octaprenyl-6-methoxyphenol hydroxylase (anaerobic) | 2-Octaprenyl-6-methoxyphenol + 2 ATP + 3 H2O + NAD+ -> 2-Octaprenyl-6-methoxy-1,4-benzoquinol + 2 ADP + 3 H+ + NADH + 2 phosphate | cytosol | 1.14.13.- | - | -
2-Octaprenyl-6-methoxy-benzoquinol methylase | 2-Octaprenyl-6-methoxy-1,4-benzoquinol + S-Adenosyl-L-methionine -> 2-Octaprenyl-3-methyl-6-methoxy- 1,4-benzoquinol + S-Adenosyl-L-homocysteine + H+ | cytosol | 2.1.1.201 | - | -
2-Octaprenyl-3-methyl-6-methoxy-1,4-benzoquinol hydroxylase (anaerobic) | 2-Octaprenyl-3-methyl-6-methoxy- 1,4-benzoquinol + 2 ATP + 3 H2O + NAD+ -> 2-Octaprenyl-3-methyl-5-hydroxy-6-methoxy-1,4-benzoquinol + 2 ADP + 3 H+ + NADH + 2 phosphate | cytosol | 1.14.13.- | - | -
3-Dimethylubiquinonol 3-methyltransferase | 2-Octaprenyl-3-methyl-5-hydroxy-6-methoxy-1,4-benzoquinol + S-Adenosyl-L-methionine -> S-Adenosyl-L-homocysteine + H+ + Ubiquinol-8 | cytosol | 2.1.1.64 | - | -
S-adenosylmethione:2-demthylmenaquinone methyltransferase (menaquinone 7), reversed | S-Adenosyl-L-homocysteine + H+ + Menaquinone 7 -> 2-Demethylmenaquinone 7 + S-Adenosyl-L-methionine | cytosol | 2.1.1.163 | - | -
1,4-dihydroxy-2-naphthoate polyprenyltransferase | 2-Demethylmenaquinone 7 + CO2 + NADH + Diphosphate -> 1,4-Dihydroxy-2-naphthoate + all-trans-Heptaprenyl diphosphate + NAD+ | cytosol | 2.5.1.74 | - | -
1,4-dihydroxy-2-naphthoate octaprenyltransferase | 1,4-Dihydroxy-2-naphthoate + H+ + all-trans-Octaprenyl diphosphate -> 2-Demethylmenaquinol 8 + CO2 + Diphosphate | cytosol | 2.5.1.74 | - | -
S-adenosylmethione:2-demthylmenaquinole methyltransferase (menaquinone 8) | 2-Demethylmenaquinol 8 + S-Adenosyl-L-methionine -> S-Adenosyl-L-homocysteine + H+ + Menaquinol 8 | cytosol | 2.1.1.163 | - | -
1,4-dihydroxy-2-naphthoyl-CoA synthase | H+ + O-Succinylbenzoyl-CoA -> 1,4-Dihydroxy-2-naphthoyl-CoA + H2O | cytosol | - | ERR2230142.contigs.RAST.CDS.1383 | -
isochorismate synthase | chorismate <-> Isochorismate | cytosol | 5.4.99.6 | ERR2230142.contigs.RAST.CDS.1381 or ERR2230142.contigs.RAST.CDS.1381 | -
2-succinyl-5-enolpyruvyl-6-hydroxy-3-cyclohexene-1-carboxylic-acid synthase | 2-Oxoglutarate + H+ + Isochorismate -> 2-Succinyl-5-enolpyruvyl-6-hydroxy-3-cyclohexene-1-carboxylate + CO2 | cytosol | 2.2.1.9 | ERR2230142.contigs.RAST.CDS.1382 | -
naphthoate synthase | O-Succinylbenzoyl-CoA -> CoA + 1,4-Dihydroxy-2-naphthoate | cytosol | 4.1.3.36 | ERR2230142.contigs.RAST.CDS.1383 | -
O-succinylbenzoate-CoA synthase | 2-Succinyl-6-hydroxy-2,4-cyclohexadiene-1-carboxylate -> H2O + o-Succinylbenzoate | cytosol | 4.2.1.- | ERR2230142.contigs.RAST.CDS.1384 | -

Genes: ERR2230142.contigs.RAST.CDS.1383, ERR2230142.contigs.RAST.CDS.1381, ERR2230142.contigs.RAST.CDS.1382, ERR2230142.contigs.RAST.CDS.1384